Organism: Elizabethkingia meningoseptica. Proteins placed by automatic annotation (unreviewed entries).

Sub-pathway: protoheme from protoporphyrin-IX
Step 1 of 1: protoporphyrin ferrochelatase (EC 4.98.1.1); coproporphyrin ferrochelatase (EC 4.99.1.9). Genes: hemH (BMF97_14185, A0A1V3TWL4), hemH (BMF97_00990, A0A1V3U4A8)
  heme b + 2 H(+) = protoporphyrin IX + Fe(2+) [RHEA:22584]
  Fe-coproporphyrin III + 2 H(+) = coproporphyrin III + Fe(2+) [RHEA:49572]

Pathway: protoheme biosynthesis (porphyrin-containing compound metabolism) in Elizabethkingia meningoseptica.
